S-adenosyl-L-methionine biosynthesis in Colletotrichum graminicola M1.001

Class: Amino-acid biosynthesis. Proteins placed by automatic annotation (unreviewed entries).

Sub-pathway: S-adenosyl-L-methionine from L-methionine
Step 1 of 1: methionine adenosyltransferase (EC 2.5.1.6). Genes: GLRG_04016 (E3QDA0)
  L-methionine + ATP + H2O = S-adenosyl-L-methionine + phosphate + diphosphate [RHEA:21080]

Not placed at a step:
Other members. Genes: GLRG_03141 (E3QAV9)
